A6HL41
Organism: Rattus norvegicus (translated from human by orthology)
Evidence: text mining, prediction, high-throughput screens or automatic expansion of pathway diagrams; not curated as such by hand
Identifier: A6HL41

Text-mined or predicted regulation:
A6HC66 regulates transcription of A6HL41 [HTRIdb, PAZAR, DoRothEA confidence D; PMID 19828020]
Foxa1 regulates transcription of A6HL41 [PAZAR, DoRothEA confidence D; PMID 21572391]
Transcription factors without a cited paper, each regulates transcription of A6HL41: A0A8I5ZMQ8, Egr1, Foxp1, Gata2, Gata3, Hnf4a, Spi1, Tal1, Tfap2c [PAZAR, DoRothEA confidence D]; A6HTZ6, Fos [ENCODE-proximal]; A6K4S7, A6KC47, Grhl2, Maf, Neurod1, Nr2f1, Nr4a1, Sox13, Tcf3 [ReMap, DoRothEA confidence D]; Ascl1 [HOCOMOCO, ReMap, DoRothEA confidence C]; E2f4 [ARACNe-GTEx, PAZAR, DoRothEA confidence D]; Esr1, Ets1 [PAZAR, ReMap, DoRothEA confidence B]; Mbd1, Stat5b [ARACNe-GTEx, ReMap, DoRothEA confidence C]